Glycine and Serine Metabolism in Actinophytocola xanthii 11 183
Subsystem of EMBL GEMs Actinophytocola xanthii 11 183, a genome-scale metabolic model of Actinophytocola xanthii 11 183. It holds 10 reactions and 16 genes.
The model file names no subsystems; reactions are grouped by the subsystem or pathway that their identifiers have in BiGG, VMH, KEGG or MetaCyc, so a group may be only a fragment of its pathway.

- L-Alanine + Glyoxylate <-> Glycine + Pyruvate in the cytosol. Alanine glyoxylate aminotransferase  irreversible (EC 2.6.1.44), encoded by WP_075129276.1.
- L-Serine + 5,6,7,8-Tetrahydrofolate <-> Glycine + H2O + 5,10-Methylenetetrahydrofolate in the cytosol. Glycine hydroxymethyltransferase, reversible (EC 2.1.2.1), encoded by WP_075124416.1 or WP_075130111.1.
- Acetyl-CoA + Glycine <-> L-2-Amino-3-oxobutanoate + Coenzyme A in the cytosol. Glycine C-acetyltransferase (EC 2.3.1.37), encoded by WP_075124717.1.
- Nicotinamide adenine dinucleotide phosphate + D-Serine <-> 2-Aminomalonate semialdehyde + H+ + Nicotinamide adenine dinucleotide phosphate - reduced in the cytosol. D-serine dehydrogenase, encoded by WP_075128823.1 or WP_083661462.1.
- Nicotinamide adenine dinucleotide phosphate + L-Serine <-> 2-Aminomalonate semialdehyde + H+ + Nicotinamide adenine dinucleotide phosphate - reduced in the cytosol. L-serine dehydrogenase (EC 1.1.1.276), encoded by WP_075128823.1 or WP_083661462.1.
- 3-Phospho-D-glycerate + Nicotinamide adenine dinucleotide -> 3-Phosphohydroxypyruvate + H+ + Nicotinamide adenine dinucleotide - reduced in the cytosol. Phosphoglycerate dehydrogenase (EC 1.1.1.95), encoded by WP_075126447.1 or WP_083661034.1.
- 3-Phosphohydroxypyruvate + L-Glutamate -> 2-Oxoglutarate + O-Phospho-L-serine in the cytosol. Phosphoserine transaminase (EC 2.6.1.52), encoded by WP_075125247.1.
- H2O + O-Phospho-L-serine -> Phosphate + L-Serine in the cytosol. Phosphoserine phosphatase (L-serine) (EC 3.1.3.3), encoded by WP_075125579.1 or WP_075127299.1.
- L-Serine -> Ammonium + Pyruvate in the cytosol. L-serine deaminase (EC 4.3.1.19), encoded by WP_075124229.1 or WP_075124296.1 or WP_075129914.1.
- Nicotinamide adenine dinucleotide + L-Threonine -> L-2-Amino-3-oxobutanoate + H+ + Nicotinamide adenine dinucleotide - reduced in the cytosol. L-threonine dehydrogenase (EC 1.1.1.103), encoded by WP_075124716.1 or WP_075128639.1.